Carbapenem biosynthesis - Ilumatobacter coccineus
KEGG pathway aym00332
Organism: Ilumatobacter coccineus (Prokaryotes > Bacteria > Actinomycetota > Ilumatobacter)
Genes are placed on KEGG's reference pathway by orthology. The organism may not use every step.
Only part of this genome's gene assignments is listed here.
Class: Metabolism > Biosynthesis of other secondary metabolites

Carbapenems are broad-spectrum beta-lactam antibiotics, which are often considered as the antibiotics of last resort. A naturally occurring carbapenem, thienamycin, was first discovered in Streptomyces cattleya. This diagram shows how a simple carbapenem, carbapenem-3-carboxylate, is synthesized from malonyl-CoA and pyrroline-5-carboxylate. For structurally complex carbapenems, such as thienamycin, olivanic acid, epi-thienamycin and carbapenems of the OA-6129 group, uncertainty remains about the mechanism and timing for the inversion of the C-5 carbapenam bridgehead, the desaturation of the C-2/C-3 bond and the attachment of the C-2 and C-6 side chains.

Reactions:
- L-Glutamate => L-Glutamyl 5-phosphate. ATP + L-Glutamate <=> ADP + L-Glutamyl 5-phosphate (R00239, EC 2.7.2.11). Catalysed by glutamate 5-kinase: proB (YM304_23440).
- L-Glutamyl 5-phosphate => L-Glutamate 5-semialdehyde. L-Glutamate 5-semialdehyde + Orthophosphate + NADP+ <=> L-Glutamyl 5-phosphate + NADPH + H+ (R03313, EC 1.2.1.41). Catalysed by glutamate-5-semialdehyde dehydrogenase: proA (YM304_24510).
